Peptidoglycan biosynthesis in Segatella oris C735

Class: Cell wall biogenesis. Proteins placed by automatic annotation (unreviewed entries).

Member: D-alanine--D-alanine ligase (EC 6.3.2.4). Genes: ddl (HMPREF0665_01729, D7NDV5)
  2 D-alanine + ATP = D-alanyl-D-alanine + ADP + phosphate + H(+) [RHEA:11224]
Member: UDP-N-acetylmuramate dehydrogenase (EC 1.3.1.98). Genes: murB (HMPREF0665_00169, D7N946)
  UDP-N-acetyl-alpha-D-muramate + NADP(+) = UDP-N-acetyl-3-O-(1-carboxyvinyl)-alpha-D-glucosamine + NADPH + H(+) [RHEA:12248]
Member: glutamate racemase (EC 5.1.1.3). Genes: murI (HMPREF0665_02001, D7NEM1)
  L-glutamate = D-glutamate [RHEA:12813]
Member: UDP-N-acetylmuramoyl-L-alanine--D-glutamate ligase (EC 6.3.2.9). Genes: murD (HMPREF0665_01890, D7NEB4)
  UDP-N-acetyl-alpha-D-muramoyl-L-alanine + D-glutamate + ATP = UDP-N-acetyl-alpha-D-muramoyl-L-alanyl-D-glutamate + ADP + phosphate + H(+) [RHEA:16429]
Member: UDP-N-acetylglucosamine 1-carboxyvinyltransferase (EC 2.5.1.7). Genes: murA (HMPREF0665_02047, D7NER7)
  phosphoenolpyruvate + UDP-N-acetyl-alpha-D-glucosamine = UDP-N-acetyl-3-O-(1-carboxyvinyl)-alpha-D-glucosamine + phosphate [RHEA:18681]
Member: UDP-N-acetylmuramate--L-alanine ligase (EC 6.3.2.8). Genes: HMPREF0665_01893 (D7NEB7)
  UDP-N-acetyl-alpha-D-muramate + L-alanine + ATP = UDP-N-acetyl-alpha-D-muramoyl-L-alanine + ADP + phosphate + H(+) [RHEA:23372]
Member: UDP-N-acetylmuramoyl-L-alanyl-D-glutamate--2,6-diaminopimelate ligase (EC 6.3.2.13). Genes: murE (HMPREF0665_01888, D7NEB2)
  UDP-N-acetyl-alpha-D-muramoyl-L-alanyl-D-glutamate + meso-2,6-diaminopimelate + ATP = UDP-N-acetyl-alpha-D-muramoyl-L-alanyl-gamma-D-glutamyl-meso-2,6-diaminopimelate + ADP + phosphate + H(+) [RHEA:23676]
Member: peptidoglycan glycosyltransferase (EC 2.4.99.28). Genes: mtgA (HMPREF0665_00280, D7N9F2)
  [GlcNAc-(1->4)-Mur2Ac(oyl-L-Ala-gamma-D-Glu-L-Lys-D-Ala-D-Ala)](n)-di-trans,octa-cis-undecaprenyl diphosphate + beta-D-GlcNAc-(1->4)-Mur2Ac(oyl-L-Ala-gamma-D-Glu-L-Lys-D-Ala-D-Ala)-di-trans,octa-cis-undecaprenyl diphosphate = [GlcNAc-(1->4)-Mur2Ac(oyl-L-Ala-gamma-D-Glu-L-Lys-D-Ala-D-Ala)](n+1)-di-trans,octa-cis-undecaprenyl diphosphate + di-trans,octa-cis-undecaprenyl diphosphate + H(+) [RHEA:23708]
Member: UDP-N-acetylmuramoyl-tripeptide--D-alanyl-D-alanine ligase (EC 6.3.2.10). Genes: murF (HMPREF0665_01739, D7NDW5)
  D-alanyl-D-alanine + UDP-N-acetyl-alpha-D-muramoyl-L-alanyl-gamma-D-glutamyl-meso-2,6-diaminopimelate + ATP = UDP-N-acetyl-alpha-D-muramoyl-L-alanyl-gamma-D-glutamyl-meso-2,6-diaminopimeloyl-D-alanyl-D-alanine + ADP + phosphate + H(+) [RHEA:28374]
Member: phospho-N-acetylmuramoyl-pentapeptide-transferase (EC 2.7.8.13). Genes: mraY (HMPREF0665_01889, D7NEB3)
  UDP-N-acetyl-alpha-D-muramoyl-L-alanyl-gamma-D-glutamyl-meso-2,6-diaminopimeloyl-D-alanyl-D-alanine + di-trans,octa-cis-undecaprenyl phosphate = di-trans,octa-cis-undecaprenyl diphospho-N-acetyl-alpha-D-muramoyl-L-alanyl-D-glutamyl-meso-2,6-diaminopimeloyl-D-alanyl-D-alanine + UMP [RHEA:28386]
Member: undecaprenyldiphospho-muramoylpentapeptide beta-N-acetylglucosaminyltransferase (EC 2.4.1.227). Genes: murG (HMPREF0665_01892, D7NEB6)
  di-trans,octa-cis-undecaprenyl diphospho-N-acetyl-alpha-D-muramoyl-L-alanyl-D-glutamyl-meso-2,6-diaminopimeloyl-D-alanyl-D-alanine + UDP-N-acetyl-alpha-D-glucosamine = di-trans,octa-cis-undecaprenyl diphospho-[N-acetyl-alpha-D-glucosaminyl-(1->4)]-N-acetyl-alpha-D-muramoyl-L-alanyl-D-glutamyl-meso-2,6-diaminopimeloyl-D-alanyl-D-alanine + UDP + H(+) [RHEA:31227]
Other members. Genes: HMPREF0665_00249 (D7N9C5)
